Isopentenyl diphosphate biosynthesis via DXP pathway in Holdemanella biformis DSM 3989

Class: Isoprenoid biosynthesis. Proteins placed by automatic annotation (unreviewed entries).

Sub-pathway: isopentenyl diphosphate from 1-deoxy-D-xylulose 5-phosphate
Step 1 of 6: 1-deoxy-D-xylulose-5-phosphate reductoisomerase (EC 1.1.1.267). Genes: dxr (EUBIFOR_00394, B7C897)
  2-C-methyl-D-erythritol 4-phosphate + NADP(+) = 1-deoxy-D-xylulose 5-phosphate + NADPH + H(+) [RHEA:13717]
Step 2 of 6: 2-C-methyl-D-erythritol 4-phosphate cytidylyltransferase (EC 2.7.7.60). Genes: ispD (EUBIFOR_00637, B7C8Y1)
  2-C-methyl-D-erythritol 4-phosphate + CTP + H(+) = 4-CDP-2-C-methyl-D-erythritol + diphosphate [RHEA:13429]
Step 3 of 6: 4-(cytidine 5'-diphospho)-2-C-methyl-D-erythritol kinase (EC 2.7.1.148). Genes: ispE (EUBIFOR_02404, B7CDW9)
  4-CDP-2-C-methyl-D-erythritol + ATP = 4-CDP-2-C-methyl-D-erythritol 2-phosphate + ADP + H(+) [RHEA:18437]
Step 4 of 6: 2-C-methyl-D-erythritol 2,4-cyclodiphosphate synthase (EC 4.6.1.12). Genes: ispF (EUBIFOR_00561, B7C8Q7)
  4-CDP-2-C-methyl-D-erythritol 2-phosphate = 2-C-methyl-D-erythritol 2,4-cyclic diphosphate + CMP [RHEA:23864]
Step 5 of 6: (E)-4-hydroxy-3-methylbut-2-enyl-diphosphate synthase (flavodoxin) (EC 1.17.7.3). Genes: ispG (EUBIFOR_01172, B7CAF1)
  (2E)-4-hydroxy-3-methylbut-2-enyl diphosphate + oxidized [flavodoxin] + H2O + 2 H(+) = 2-C-methyl-D-erythritol 2,4-cyclic diphosphate + reduced [flavodoxin] [RHEA:43604]
Step 6 of 6: 4-hydroxy-3-methylbut-2-enyl diphosphate reductase (EC 1.17.7.4). Genes: ispH (EUBIFOR_01169, B7CAE8)
  isopentenyl diphosphate + 2 oxidized [2Fe-2S]-[ferredoxin] + H2O = (2E)-4-hydroxy-3-methylbut-2-enyl diphosphate + 2 reduced [2Fe-2S]-[ferredoxin] + 2 H(+) [RHEA:24488]
  dimethylallyl diphosphate + 2 oxidized [2Fe-2S]-[ferredoxin] + H2O = (2E)-4-hydroxy-3-methylbut-2-enyl diphosphate + 2 reduced [2Fe-2S]-[ferredoxin] + 2 H(+) [RHEA:24825]
